Organism: Candidatus Bathyarchaeum, genome GCA_020344315.1 (Other_Archaea); 6 of 9 orthologous groups of one pathway present.

- NadB, Aspartate oxidase (COG0029; EC 1.4.3.16): JSW14_07820 (UCC58241.1, 520 aa)
  L-aspartate + O2 = iminosuccinate + H2O2
- NadA, Quinolinate synthase (COG0379; EC 2.5.1.72): JSW14_07810 (UCC58239.1, 302 aa)
  iminosuccinate + dihydroxyacetone phosphate = quinolinate + phosphate + 2 H2O + H(+)
- NadC, Nicotinate-nucleotide pyrophosphorylase (COG0157; EC 2.4.2.19): JSW14_07815 (UCC58240.1, 313 aa)
  nicotinate beta-D-ribonucleotide + CO2 + diphosphate = quinolinate + 5-phospho-alpha-D-ribose 1-diphosphate + 2 H(+)
- PncB, Nicotinate phosphoribosyltransferase (COG1488; EC 6.3.4.21): JSW14_07515 (UCC58186.1, 396 aa)
  5-phospho-alpha-D-ribose 1-diphosphate + nicotinate + ATP + H2O = nicotinate beta-D-ribonucleotide + ADP + phosphate + diphosphate
- NadE, NAD+ synthase (COG0171; EC 6.3.1.5): JSW14_02185 (UCC59135.1, 260 aa)
  deamido-NAD(+) + NH4(+) + ATP = AMP + diphosphate + NAD(+) + H(+)
- NadR, Nicotinamide mononucleotide adenylyltransferase (COG1056; EC 2.7.7.1): JSW14_00690 (UCC58477.1, 175 aa)
  beta-nicotinamide D-ribonucleotide + ATP + H(+) = diphosphate + NAD(+)
Not found in this genome: NadD (COG1057), PncC (COG1546), NadR3 (COG3172)

Pathway or system: NAD biosynthesis.
